Cocaine addiction - Canis lupus familiaris (dog)
KEGG pathway cfa05030
Organism: Canis lupus familiaris (dog) (Eukaryotes > Animals > Mammals > Carnivora)
The steps and any description are KEGG's general ones. This genome's genes are matched to them by orthology.
Class: Human Diseases > Substance dependence

Drug addiction is a chronic, relapsing disorder in which compulsive drug-seeking and drug-taking behavior persists despite serious negative consequences.There is strong evidence that the dopaminergic system that projects from the ventral tegmental area (VTA) of the midbrain to the nucleus accumbens (NAc), and to other forebrain sites, is the major substrate of reward and reinforcement for both natural rewards and addictive drugs. Cocaine binds strongly to the dopamine-reuptake transporter, preventing the reuptake of dopamine into the nerve terminal. Because of this blocking effect, dopamine remains at high concentrations in the synapse and continues to affect adjacent neurons, producing the characteristic cocaine "high." Activated D1 receptor activates the PKA signaling pathway, and this pathway plays a critical role in mediating the behavioral responses to cocaine administration. Cocaine-induced neuroadaptations, including dopamine depletion, may underlie craving and hedonic dysregulation.

Interactions and regulation (reference wiring, genes placed by orthology):
- L-Glutamate activates GRM2/GRM3.
- GRM2/GRM3 activates GNAI2/GNAI1/GNAI3.
- GNAI2/GNAI1/GNAI3 inhibits ADCY5.
- ADCY5 activates 3',5'-Cyclic AMP.
- 3',5'-Cyclic AMP activates PRKACA/PRKACB.
- Dopamine activates DRD1 and DRD2.
- DRD2 activates GNAI2/GNAI1/GNAI3.
- DRD1 activates GNAS.
- GNAS activates ADCY5.
- Cocaine (USP) inhibits SLC6A3.
- PRKACA/PRKACB activates CREB1 group (CREB1, ATF2, ATF4, CREB3L1, CREB3L3, CREB3L2, CREB3, CREB3L4, CREB5, ATF6B).
- CREB1 group induces expression of PDYN and BDNF.
- GPSM1 inhibits GNAI2/GNAI1/GNAI3.
- RGS9 inhibits GNAI2/GNAI1/GNAI3.
- GRIN1 group (GRIN1, GRIN2A, GRIN2B, GRIN2C, GRIN2D, GRIN3A, GRIN3B) binds DLG4.
- CDK5R1 binds CDK5.
- CDK5 activates DLG4 and PPP1R1B by phosphorylation.
- PPP1R1B inhibits PRKACA/PRKACB.
- The complex of JUN + FOSB induces expression of GRIA2, NFKB1/RELA and CDK5.

Genes:
- MAOA (403450): amine oxidase [flavin-containing] A [K00274; EC 1.4.3.4]
- MAOB (403451): amine oxidase [flavin-containing] B [K00274; EC 1.4.3.4]
- TH (403444): tyrosine 3-monooxygenase [K00501; EC 1.14.16.2]
- DDC (606852): aromatic-L-amino-acid decarboxylase isoform X1 [K01593; EC 4.1.1.28, 4.1.1.105]
- CDK5 (475537): cyclin-dependent-like kinase 5 [K02090; EC 2.7.11.22]
- NFKB1 (442859): nuclear factor NF-kappa-B p105 subunit [K02580]
- DRD1 (489110): D(1A) dopamine receptor [K04144]
- DRD2 (403701): D(2) dopamine receptor [K04145]
- PRKACA (403556): cAMP-dependent protein kinase catalytic subunit alpha [K04345; EC 2.7.11.11]
- PRKACB (479975): cAMP-dependent protein kinase catalytic subunit beta isoform X2 [K04345; EC 2.7.11.11]
- BDNF (403461): brain-derived neurotrophic factor precursor [K04355]
- ATF4 (474503): cyclic AMP-dependent transcription factor ATF-4 [K04374]
- JUN (609429): transcription factor AP-1 [K04448]
- ATF2 (478806): cyclic AMP-dependent transcription factor ATF-2 isoform X1 [K04450]
- GRM2 (484751): metabotropic glutamate receptor 2 isoform X1 [K04605]
- GRM3 (100683236): metabotropic glutamate receptor 3 isoform X1 [K04606]
- GNAI2 (442957): guanine nucleotide-binding protein G(i) subunit alpha-2 [K04630]
- GNAI1 (478227): guanine nucleotide-binding protein G(i) subunit alpha-1 [K04630]
- GNAI3 (611810): guanine nucleotide-binding protein G(i) subunit alpha isoform X2 [K04630]
- GNAS (403943): guanine nucleotide-binding protein G(s) subunit alpha [K04632]
- RELA (483729): transcription factor p65 isoform X2 [K04735]
- SLC6A3 (609304): sodium-dependent dopamine transporter [K05036]
- GRIA2 (482667): glutamate receptor 2 isoform X1 [K05198]
- GRIN1 (494007): glutamate receptor ionotropic, NMDA 1 precursor [K05208]
- GRIN2A (490012): glutamate receptor ionotropic, NMDA 2A [K05209]
- GRIN2B (494009): glutamate receptor ionotropic, NMDA 2B precursor [K05210]
- GRIN2C (483302): glutamate receptor ionotropic, NMDA 2C isoform X1 [K05211]
- GRIN2D (484405): glutamate receptor ionotropic, NMDA 2D [K05212]
- GRIN3A (474789): glutamate receptor ionotropic, NMDA 3A isoform X5 [K05213]
- GRIN3B (485092): LOW QUALITY PROTEIN: glutamate receptor ionotropic, NMDA 3B isoform X1 [K05214]
- CREB1 (607922): cyclic AMP-responsive element-binding protein 1 isoform X1 [K05870]
- ADCY5 (403859): adenylate cyclase type 5 [K08045; EC 4.6.1.1]
- SLC18A1 (486138): chromaffin granule amine transporter isoform X2 [K08155]
- SLC18A2 (486908): synaptic vesicular amine transporter [K08155]
- FOSB (484445): protein fosB [K09029]
- CREB5 (475266): cyclic AMP-responsive element-binding protein 5 isoform X5 [K09047]
- CREB3L1 (483636): cyclic AMP-responsive element-binding protein 3-like protein 1 [K09048]
- CREB3L3 (485046): cyclic AMP-responsive element-binding protein 3-like protein 3 isoform X1 [K09048]
- CREB3L2 (491369): cyclic AMP-responsive element-binding protein 3-like protein 2 [K09048]
- CREB3 (611934): cyclic AMP-responsive element-binding protein 3 isoform X2 [K09048]
- CREB3L4 (612303): cyclic AMP-responsive element-binding protein 3-like protein 4 [K09048]
- ATF6B (474855): cyclic AMP-dependent transcription factor ATF-6 beta isoform X1 [K09049]
- CDK5R1 (491154): cyclin-dependent kinase 5 activator 1 [K11716]
- DLG4 (489462): disks large homolog 4 isoform X1 [K11828]
- RGS9 (490902): regulator of G-protein signaling 9 isoform X1 [K13765]
- PPP1R1B (608394): protein phosphatase 1 regulatory subunit 1B isoform X2 [K15494]
- GPSM1 (100855572): G-protein signaling modulator 1 [K15839]
- PDYN (485808): proenkephalin-B [K15840]
